# Protein homeostasis > autophagy > phagophore expansion > ATG12-ATG5-ATG16 conjugation system > regulatory factor (ATG5)

Organism: Brassica napus
Source: MapMan bin assignment (PLAZA 5.0)

Genes assigned to this bin (4):
C02p08950, C09p59900, A10p22110, A02p04100

Identifier: 19.3.3.3.2
Parent bin: Protein homeostasis > autophagy > phagophore expansion > ATG12-ATG5-ATG16 conjugation system
